Organism: Bos mutus. Proteins placed by automatic annotation (unreviewed entries).

Sub-pathway: CDP-diacylglycerol from sn-glycerol 3-phosphate
Step 1 of 3: glycerol-3-phosphate 1-O-acyltransferase (EC 2.3.1.15). Genes: E5288_WYG015525 (A0A6B0RRL8)
  sn-glycerol 3-phosphate + an acyl-CoA = a 1-acyl-sn-glycero-3-phosphate + CoA [RHEA:15325]
  sn-glycerol 3-phosphate + hexadecanoyl-CoA = 1-hexadecanoyl-sn-glycero-3-phosphate + CoA [RHEA:35723]
  sn-glycerol 3-phosphate + (9Z)-octadecenoyl-CoA = 1-(9Z-octadecenoyl)-sn-glycero-3-phosphate + CoA [RHEA:37199]
  dodecanoyl-CoA + sn-glycerol 3-phosphate = 1-dodecanoyl-sn-glycerol 3-phosphate + CoA [RHEA:35727]
  (9Z,12Z)-octadecadienoyl-CoA + sn-glycerol 3-phosphate = 1-(9Z,12Z)-octadecadienoyl-sn-glycero-3-phosphate + CoA [RHEA:37203]
  sn-glycerol 3-phosphate + octadecanoyl-CoA = 1-octadecanoyl-sn-glycero-3-phosphate + CoA [RHEA:37195]
  1-acyl-sn-glycero-3-phospho-(1'-sn-glycerol) + an acyl-CoA = a 1,2-diacyl-sn-glycero-3-phospho-(1'-sn-glycerol) + CoA [RHEA:33203]
Step 3 of 3: phosphatidate cytidylyltransferase (EC 2.7.7.41). Genes: E5288_WYG022538 (A0A6B0RCT4)
  a 1,2-diacyl-sn-glycero-3-phosphate + CTP + H(+) = a CDP-1,2-diacyl-sn-glycerol + diphosphate [RHEA:16229]
  1-octadecanoyl-2-(9Z-octadecenoyl)-sn-glycero-3-phosphate + CTP + H(+) = 1-octadecanoyl-2-(9Z-octadecenoyl)-sn-glycero-3-cytidine-5'-diphosphate + diphosphate [RHEA:45664]
  1-hexadecanoyl-2-(5Z,8Z,11Z,14Z-eicosatetraenoyl)-sn-glycero-3-phosphate + CTP + H(+) = 1-hexadecanoyl-2-(5Z,8Z,11Z,14Z-eicosatetraenoyl)-sn-glycero-3-cytidine-5'-diphosphate + diphosphate [RHEA:45652]
  1,2-di-(5Z,8Z,11Z,14Z)-eicosatetraenoyl-sn-glycero-3-phosphate + CTP + H(+) = 1,2-di-(5Z,8Z,11Z,14Z-eicosatetraenoyl)-sn-glycero-3-cytidine-5'-diphosphate + diphosphate [RHEA:45656]
  1-octadecanoyl-2-(9Z,12Z-octadecadienoyl)-sn-glycero-3-phosphate + CTP + H(+) = 1-octadecanoyl-2-(9Z,12Z-octadecadienoyl)-sn-glycero-3-cytidine-5'-diphosphate + diphosphate [RHEA:45660]
  1-octadecanoyl-2-(5Z,8Z,11Z,14Z-eicosatetraenoyl)-sn-glycero-3-phosphate + CTP + H(+) = 1-octadecanoyl-2-(5Z,8Z,11Z,14Z-eicosatetraenoyl)-sn-glycero-3-cytidine-5'-diphosphate + diphosphate [RHEA:45648]
  1-octadecanoyl-2-(4Z,7Z,10Z,13Z,16Z,19Z-docosahexaenoyl)-sn-glycero-3-phosphate + CTP + H(+) = 1-octadecanoyl-2-(4Z,7Z,10Z,13Z,16Z,19Z-docosahexaenoyl)-sn-glycero-3-cytidine-5'-diphosphate + diphosphate [RHEA:45668]
  1,2-di-(9Z,12Z-octadecadienoyl)-sn-glycero-3-phosphate + CTP + H(+) = 1,2-di-(9Z,12Z-octadecadienoyl)-sn-glycero-3-cytidine-5'-diphosphate + diphosphate [RHEA:45672]
  1,2-di-(9Z-octadecenoyl)-sn-glycero-3-phosphate + CTP + H(+) = 1,2-di-(9Z-octadecenoyl)-sn-glycero-3-cytidine-5'-diphosphate + diphosphate [RHEA:45676]
Step 3 of 3: phosphatidate cytidylyltransferase (EC 2.7.7.41). Genes: E5288_WYG001663 (A0A6B0RU99)
  a 1,2-diacyl-sn-glycero-3-phosphate + CTP + H(+) = a CDP-1,2-diacyl-sn-glycerol + diphosphate [RHEA:16229]
  1-octadecanoyl-2-(9Z-octadecenoyl)-sn-glycero-3-phosphate + CTP + H(+) = 1-octadecanoyl-2-(9Z-octadecenoyl)-sn-glycero-3-cytidine-5'-diphosphate + diphosphate [RHEA:45664]
  1-octadecanoyl-2-(9Z,12Z-octadecadienoyl)-sn-glycero-3-phosphate + CTP + H(+) = 1-octadecanoyl-2-(9Z,12Z-octadecadienoyl)-sn-glycero-3-cytidine-5'-diphosphate + diphosphate [RHEA:45660]
  1,2-di-(9Z,12Z-octadecadienoyl)-sn-glycero-3-phosphate + CTP + H(+) = 1,2-di-(9Z,12Z-octadecadienoyl)-sn-glycero-3-cytidine-5'-diphosphate + diphosphate [RHEA:45672]
  1,2-di-(5Z,8Z,11Z,14Z)-eicosatetraenoyl-sn-glycero-3-phosphate + CTP + H(+) = 1,2-di-(5Z,8Z,11Z,14Z-eicosatetraenoyl)-sn-glycero-3-cytidine-5'-diphosphate + diphosphate [RHEA:45656]
  1-hexadecanoyl-2-(5Z,8Z,11Z,14Z-eicosatetraenoyl)-sn-glycero-3-phosphate + CTP + H(+) = 1-hexadecanoyl-2-(5Z,8Z,11Z,14Z-eicosatetraenoyl)-sn-glycero-3-cytidine-5'-diphosphate + diphosphate [RHEA:45652]
  1-octadecanoyl-2-(5Z,8Z,11Z,14Z-eicosatetraenoyl)-sn-glycero-3-phosphate + CTP + H(+) = 1-octadecanoyl-2-(5Z,8Z,11Z,14Z-eicosatetraenoyl)-sn-glycero-3-cytidine-5'-diphosphate + diphosphate [RHEA:45648]
  1,2-di-(9Z-octadecenoyl)-sn-glycero-3-phosphate + CTP + H(+) = 1,2-di-(9Z-octadecenoyl)-sn-glycero-3-cytidine-5'-diphosphate + diphosphate [RHEA:45676]
  1-octadecanoyl-2-(4Z,7Z,10Z,13Z,16Z,19Z-docosahexaenoyl)-sn-glycero-3-phosphate + CTP + H(+) = 1-octadecanoyl-2-(4Z,7Z,10Z,13Z,16Z,19Z-docosahexaenoyl)-sn-glycero-3-cytidine-5'-diphosphate + diphosphate [RHEA:45668]

Not placed at a step:
Other members. Genes: E5288_WYG018268 (A0A6B0S080), E5288_WYG015678 (A0A6B0S124), E5288_WYG018280 (A0A6B0S2P3)

Pathway: CDP-diacylglycerol biosynthesis (phospholipid metabolism) in Bos mutus.
